# Aminoacyl-tRNA biosynthesis - Limnospira fusiformis
KEGG pathway lfs00970
Organism: Limnospira fusiformis (Prokaryotes > Bacteria > Cyanobacteriota > Limnospira)
Derived from the reference map by orthology, which does not show that the pathway is active here.
Class: Genetic Information Processing > Translation

Reactions
- L-Tyrosine => L-Tyrosyl-tRNA(Tyr). ATP + L-Tyrosine + tRNA(Tyr) <=> AMP + Diphosphate + L-Tyrosyl-tRNA(Tyr) (R02918, EC 6.1.1.1). Catalysed by tyrosyl-tRNA synthetase: HFV01_16855.
- L-Alanine => L-Alanyl-tRNA. ATP + L-Alanine + tRNA(Ala) <=> AMP + Diphosphate + L-Alanyl-tRNA (R03038, EC 6.1.1.7). Catalysed by alanyl-tRNA synthetase: alaS (HFV01_06700).
- L-Arginine => L-Arginyl-tRNA(Arg). ATP + L-Arginine + tRNA(Arg) <=> AMP + Diphosphate + L-Arginyl-tRNA(Arg) (R03646, EC 6.1.1.19). Catalysed by arginyl-tRNA synthetase: argS (HFV01_08915).
- L-Aspartate => L-Aspartyl-tRNA(Asn). ATP + L-Aspartate + tRNA(Asn) <=> AMP + Diphosphate + L-Aspartyl-tRNA(Asn) (R03647, EC 6.1.1.23). Catalysed by nondiscriminating aspartyl-tRNA synthetase: aspS (HFV01_26740).
- L-Asparagine => L-Asparaginyl-tRNA(Asn). ATP + L-Asparagine + tRNA(Asn) <=> AMP + Diphosphate + L-Asparaginyl-tRNA(Asn) (R03648, EC 6.1.1.22). Catalysed by asparaginyl-tRNA synthetase: asnS (HFV01_28955).
- L-Asparaginyl-tRNA(Asn) => L-Aspartyl-tRNA(Asn). L-Asparaginyl-tRNA(Asn) + L-Glutamate + Orthophosphate + ADP <=> L-Aspartyl-tRNA(Asn) + L-Glutamine + ATP + H2O (R04212, EC 6.3.5.6). Catalysed by aspartyl-tRNA(Asn)/glutamyl-tRNA(Gln) amidotransferase subunit A: gatA (HFV01_23320); aspartyl-tRNA(Asn)/glutamyl-tRNA(Gln) amidotransferase subunit B: gatB (HFV01_24225); aspartyl-tRNA(Asn)/glutamyl-tRNA(Gln) amidotransferase subunit C: gatC (HFV01_05735).
- L-Cysteine => L-Cysteinyl-tRNA(Cys). ATP + L-Cysteine + tRNA(Cys) <=> AMP + Diphosphate + L-Cysteinyl-tRNA(Cys) (R03650, EC 6.1.1.16). Catalysed by cysteinyl-tRNA synthetase: HFV01_20705.
- Glutaminyl-tRNA => L-Glutamyl-tRNA(Gln). Glutaminyl-tRNA + L-Glutamate + Orthophosphate + ADP <=> L-Glutamyl-tRNA(Gln) + L-Glutamine + ATP + H2O (R03905, EC 6.3.5.7). Catalysed by aspartyl-tRNA(Asn)/glutamyl-tRNA(Gln) amidotransferase subunit A: gatA; aspartyl-tRNA(Asn)/glutamyl-tRNA(Gln) amidotransferase subunit B: gatB; aspartyl-tRNA(Asn)/glutamyl-tRNA(Gln) amidotransferase subunit C: gatC.
- Glycine => Glycyl-tRNA(Gly). ATP + Glycine + tRNA(Gly) <=> AMP + Diphosphate + Glycyl-tRNA(Gly) (R03654, EC 6.1.1.14). Catalysed by glycyl-tRNA synthetase alpha chain: glyQ (HFV01_29250); glycyl-tRNA synthetase beta chain: HFV01_11090.
- L-Histidine => L-Histidyl-tRNA(His). ATP + L-Histidine + tRNA(His) <=> AMP + Diphosphate + L-Histidyl-tRNA(His) (R03655, EC 6.1.1.21). Catalysed by histidyl-tRNA synthetase: HFV01_14765.
- L-Isoleucine => L-Isoleucyl-tRNA(Ile). ATP + L-Isoleucine + tRNA(Ile) <=> AMP + Diphosphate + L-Isoleucyl-tRNA(Ile) (R03656, EC 6.1.1.5). Catalysed by isoleucyl-tRNA synthetase: ileS (HFV01_06420).
- L-Leucine => L-Leucyl-tRNA. ATP + L-Leucine + tRNA(Leu) <=> AMP + Diphosphate + L-Leucyl-tRNA (R03657, EC 6.1.1.4). Catalysed by leucyl-tRNA synthetase: leuS (HFV01_06680).
- L-Lysine => L-Lysyl-tRNA. ATP + L-Lysine + tRNA(Lys) <=> AMP + Diphosphate + L-Lysyl-tRNA (R03658, EC 6.1.1.6). Catalysed by lysyl-tRNA synthetase, class II: lysS (HFV01_09105).
- L-Methionine => L-Methionyl-tRNA. ATP + L-Methionine + tRNA(Met) <=> AMP + Diphosphate + L-Methionyl-tRNA (R03659, EC 6.1.1.10). Catalysed by methionyl-tRNA synthetase: HFV01_10475.
- L-Methionyl-tRNA + 10-Formyltetrahydrofolate <=> Tetrahydrofolate + N-Formylmethionyl-tRNA (R03940, EC 2.1.2.9). Catalysed by methionyl-tRNA formyltransferase: HFV01_19195.
- L-Phenylalanine => L-Phenylalanyl-tRNA(Phe). ATP + L-Phenylalanine + tRNA(Phe) <=> AMP + Diphosphate + L-Phenylalanyl-tRNA(Phe) (R03660, EC 6.1.1.20). Catalysed by phenylalanyl-tRNA synthetase alpha chain: pheS (HFV01_14905); phenylalanyl-tRNA synthetase beta chain: HFV01_14855.
- L-Proline => L-Prolyl-tRNA(Pro). ATP + L-Proline + tRNA(Pro) <=> AMP + Diphosphate + L-Prolyl-tRNA(Pro) (R03661, EC 6.1.1.15). Catalysed by prolyl-tRNA synthetase: proS (HFV01_00715).
- L-Serine => L-Seryl-tRNA(Ser). ATP + L-Serine + tRNA(Ser) <=> AMP + Diphosphate + L-Seryl-tRNA(Ser) (R03662, EC 6.1.1.11). Catalysed by seryl-tRNA synthetase: serS (HFV01_24015).
- L-Threonine => L-Threonyl-tRNA(Thr). ATP + L-Threonine + tRNA(Thr) <=> AMP + Diphosphate + L-Threonyl-tRNA(Thr) (R03663, EC 6.1.1.3). Catalysed by threonyl-tRNA synthetase: HFV01_00295, HFV01_15265.
- L-Tryptophan => L-Tryptophanyl-tRNA(Trp). ATP + L-Tryptophan + tRNA(Trp) <=> AMP + Diphosphate + L-Tryptophanyl-tRNA(Trp) (R03664, EC 6.1.1.2). Catalysed by tryptophanyl-tRNA synthetase: trpS (HFV01_06180), trpS (HFV01_29690).
- L-Valine => L-Valyl-tRNA(Val). ATP + L-Valine + tRNA(Val) <=> AMP + Diphosphate + L-Valyl-tRNA(Val) (R03665, EC 6.1.1.9). Catalysed by valyl-tRNA synthetase: HFV01_23730.
- L-Aspartate => L-Aspartyl-tRNA(Asp). tRNA(Asp) + L-Aspartate + ATP <=> L-Aspartyl-tRNA(Asp) + Diphosphate + AMP (R05577, EC 6.1.1.12, 6.1.1.23). Catalysed by aspartyl-tRNA synthetase: aspS (HFV01_02060); nondiscriminating aspartyl-tRNA synthetase: aspS.
- L-Glutamate => L-Glutamyl-tRNA(Glu). tRNA(Glu) + L-Glutamate + ATP <=> L-Glutamyl-tRNA(Glu) + Diphosphate + AMP (R05578, EC 6.1.1.17). Catalysed by glutamyl-tRNA synthetase: HFV01_18180.
- L-Serine => L-Seryl-tRNA(Sec). ATP + L-Serine + tRNA(Sec) <=> AMP + Diphosphate + L-Seryl-tRNA(Sec) (R08218, EC 6.1.1.11). Catalysed by seryl-tRNA synthetase: serS.

Other genes on the map
- HFV01_08835: tRNA-Ala [K14218]
- HFV01_16220: tRNA-Ala [K14218]
- HFV01_23660: tRNA-Ala [K14218]
- HFV01_12240: tRNA-Ala [K14218]
- HFV01_21085: tRNA-Arg [K14219]
- HFV01_11445: tRNA-Arg [K14219]
- HFV01_09835: tRNA-Arg [K14219]
- HFV01_20590: tRNA-Asn [K14220]
- HFV01_23140: tRNA-Asp [K14221]
- HFV01_01575: tRNA-Cys [K14222]
- HFV01_07030: tRNA-Gln [K14223]
- HFV01_04965: tRNA-Glu [K14224]
- HFV01_22955: tRNA-Gly [K14225]
- HFV01_15790: tRNA-Gly [K14225]
- HFV01_16175: tRNA-Gly [K14225]
- HFV01_20410: tRNA-His [K14226]
- HFV01_16215: tRNA-Ile [K14227]
- HFV01_23665: tRNA-Ile [K14227]
- HFV01_07860: tRNA-Leu [K14228]
- HFV01_09625: tRNA-Leu [K14228]
- HFV01_12115: tRNA-Leu [K14228]
- HFV01_05000: tRNA-Leu [K14228]
- HFV01_05240: tRNA-Lys [K14229]
- HFV01_06805: tRNA-Met [K14230]
- HFV01_18260: tRNA-Met [K14230]
- HFV01_22920: tRNA-Met [K14230]
- HFV01_18025: tRNA-Phe [K14231]
- HFV01_10745: tRNA-Pro [K14232]
- HFV01_03775: tRNA-Pro [K14232]
- HFV01_09010: tRNA-Pro [K14232]
- HFV01_04205: tRNA-Ser [K14233]
- HFV01_21230: tRNA-Ser [K14233]
- HFV01_23440: tRNA-Ser [K14233]
- HFV01_15370: tRNA-Ser [K14233]
- HFV01_24805: tRNA-Thr [K14234]
- HFV01_27740: tRNA-Thr [K14234]
- HFV01_29240: tRNA-Trp [K14235]
- HFV01_27735: tRNA-Tyr [K14236]
- HFV01_07630: tRNA-Val [K14237]
- HFV01_08820: tRNA-Val [K14237]
